A KEGG organism pathway
Organism: Acetobacter persici (Prokaryotes > Bacteria > Alphaproteobacteria > Acetobacter)
Derived from the reference map by orthology, which does not show that the pathway is active here.

Reaction sequence 1
Step 1: beta-D-Glucose 6-phosphate => D-Glucono-1,5-lactone 6-phosphate. beta-D-Glucose 6-phosphate + NADP+ <=> D-Glucono-1,5-lactone 6-phosphate + NADPH + H+ (R02736, EC 1.1.1.363, 1.1.1.49). Catalysed by glucose-6-phosphate 1-dehydrogenase: A0U91_12625. Alternatively: beta-D-Glucose 6-phosphate + NAD+ <=> D-Glucono-1,5-lactone 6-phosphate + NADH + H+ (R10907, EC 1.1.1.363). Catalysed by glucose-6-phosphate 1-dehydrogenase: A0U91_12625.
Step 2: D-Glucono-1,5-lactone 6-phosphate => 6-Phospho-D-gluconate. D-Glucono-1,5-lactone 6-phosphate + H2O <=> 6-Phospho-D-gluconate (R02035, EC 3.1.1.31). Catalysed by 6-phosphogluconolactonase: A0U91_10265; 6-phosphogluconolactonase: A0U91_02525.
Step 3: 6-Phospho-D-gluconate => D-Ribulose 5-phosphate. 6-Phospho-D-gluconate + NADP+ <=> D-Ribulose 5-phosphate + CO2 + NADPH + H+ (R01528, EC 1.1.1.44). Catalysed by 6-phosphogluconate dehydrogenase: A0U91_10275. Alternatively: 6-Phospho-D-gluconate + NAD+ <=> D-Ribulose 5-phosphate + CO2 + NADH + H+ (R10221, EC 1.1.1.343). Catalysed by 6-phosphogluconate dehydrogenase: A0U91_10275.

Reaction sequence 2 (genes listed for only part of it)
Step 1: beta-D-Glucose 6-phosphate => D-Glucono-1,5-lactone 6-phosphate. Reaction R02736 (A0U91_12625), as in step 1 of reaction sequence 1. Alternatively: Reaction R10907 (A0U91_12625), as in step 1 of reaction sequence 1.
Step 2: D-Glucono-1,5-lactone 6-phosphate => 6-Phospho-D-gluconate. Reaction R02035 (A0U91_10265, A0U91_02525), as in step 2 of reaction sequence 1.
Step 3: 6-Phospho-D-gluconate => D-Ribulose 5-phosphate. Reaction R01528 (A0U91_10275), as in step 3 of reaction sequence 1. Alternatively: Reaction R10221 (A0U91_10275), as in step 3 of reaction sequence 1.
Step 4: D-Ribulose 5-phosphate <=> D-Xylulose 5-phosphate (R01529, EC 5.1.3.1). Catalysed by ribulose-phosphate 3-epimerase: A0U91_03930.
Step 5: From the product of step 3: D-Ribulose 5-phosphate <=> D-Ribose 5-phosphate. Reaction R01056. No gene is listed for this step.
Step 6: D-Ribose 5-phosphate + D-Xylulose 5-phosphate <=> Sedoheptulose 7-phosphate + D-Glyceraldehyde 3-phosphate. Sedoheptulose 7-phosphate + D-Glyceraldehyde 3-phosphate <=> D-Ribose 5-phosphate + D-Xylulose 5-phosphate (R01641, EC 2.2.1.1). Catalysed by transketolase: A0U91_08645, A0U91_10285.
Step 7: Sedoheptulose 7-phosphate + D-Glyceraldehyde 3-phosphate <=> D-Erythrose 4-phosphate + D-Fructose 6-phosphate (R08575, EC 2.2.1.2). Catalysed by transaldolase / glucose-6-phosphate isomerase: A0U91_10280.
Step 8: D-Erythrose 4-phosphate + D-Xylulose 5-phosphate <=> D-Fructose 6-phosphate + D-Glyceraldehyde 3-phosphate. D-Fructose 6-phosphate + D-Glyceraldehyde 3-phosphate <=> D-Erythrose 4-phosphate + D-Xylulose 5-phosphate (R01067, EC 2.2.1.1). Catalysed by transketolase: A0U91_08645, A0U91_10285.
Step 9: D-Fructose 6-phosphate <=> alpha-D-Glucose 6-phosphate. alpha-D-Glucose 6-phosphate <=> D-Fructose 6-phosphate (R13199, EC 5.3.1.9). Catalysed by transaldolase / glucose-6-phosphate isomerase: A0U91_10280.
Step 10: alpha-D-Glucose 6-phosphate <=> beta-D-Glucose 6-phosphate (R02739, EC 5.3.1.9). Catalysed by transaldolase / glucose-6-phosphate isomerase: A0U91_10280.

Further reactions
* D-Fructose 1,6-bisphosphate <=> D-Glyceraldehyde 3-phosphate. D-Fructose 1,6-bisphosphate <=> Glycerone phosphate + D-Glyceraldehyde 3-phosphate (R01068, EC 4.1.2.13). Catalysed by fructose-bisphosphate aldolase, class I: A0U91_06665.
* D-Ribose 5-phosphate <=> 5-Phospho-alpha-D-ribose 1-diphosphate. ATP + D-Ribose 5-phosphate <=> AMP + 5-Phospho-alpha-D-ribose 1-diphosphate (R01049, EC 2.7.6.1). Catalysed by ribose-phosphate pyrophosphokinase: A0U91_05940.
* D-Fructose 1,6-bisphosphate => D-Fructose 6-phosphate. D-Fructose 1,6-bisphosphate + H2O <=> D-Fructose 6-phosphate + Orthophosphate (R00762, EC 3.1.3.11). Catalysed by fructose-1,6-bisphosphatase II / sedoheptulose-1,7-bisphosphatase: glpX (A0U91_11860).
* alpha-D-Glucose 6-phosphate <=> beta-D-Fructose 6-phosphate (R02740, EC 5.3.1.9). Catalysed by transaldolase / glucose-6-phosphate isomerase: A0U91_10280.
* D-Gluconic acid => 2-Keto-D-gluconic acid. D-Gluconic acid + FAD <=> 2-Keto-D-gluconic acid + FADH2 (R01741, EC 1.1.99.3). Catalysed by gluconate 2-dehydrogenase alpha chain: A0U91_11520; gluconate 2-dehydrogenase gamma chain: A0U91_11525.
* D-Glucono-1,5-lactone => D-Gluconic acid. D-Glucono-1,5-lactone + H2O <=> D-Gluconic acid (R01519, EC 3.1.1.17). Catalysed by gluconolactonase: A0U91_05290.
* D-Ribose <=> D-Ribose 5-phosphate. ATP + D-Ribose <=> ADP + D-Ribose 5-phosphate (R01051, EC 2.7.1.15). Catalysed by ribokinase: A0U91_13180.
* alpha-D-Ribose 1-phosphate <=> D-Ribose 5-phosphate (R01057, EC 5.4.2.2). Catalysed by phosphoglucomutase: A0U91_00625.
* Deoxyribose <=> 2-Deoxy-D-ribose 5-phosphate. 2-Deoxy-D-ribose 5-phosphate + ADP <=> Deoxyribose + ATP (R02750, EC 2.7.1.15). Catalysed by ribokinase: A0U91_13180.
* D-Glucose => D-Glucono-1,5-lactone. D-Glucose + Ubiquinone <=> D-Glucono-1,5-lactone + Ubiquinol (R06620, EC 1.1.5.2). Catalysed by quinoprotein glucose dehydrogenase: A0U91_05055, A0U91_11540.

This pathway is Pentose phosphate pathway - Acetobacter persici.
KEGG pathway aper00030
Class: Metabolism > Carbohydrate metabolism

Modules complete in this genome
* PRPP biosynthesis, ribose-5P => PRPP (M00005)
* Pentose phosphate pathway, oxidative phase, glucose-6P => ribulose-5P (M00006)
